# Protein homeostasis > ubiquitin-proteasome system > N-degron pathways > Arg/N-degron pathway

Organism: Vanilla planifolia
Source: MapMan bin assignment (PLAZA 5.0)

Protein homeostasis > ubiquitin-proteasome system > N-degron pathways > Arg/N-degron pathway > N-terminal modification (7):
- HPP92_001018
- HPP92_002651
- HPP92_009727
- HPP92_017661
- HPP92_018034
- HPP92_021644
- HPP92_021766

Protein homeostasis > ubiquitin-proteasome system > N-degron pathways > Arg/N-degron pathway > Arg/N-recognin activities (2):
- HPP92_012644
- HPP92_012595

Identifier: 19.2.1.2
Parent bin: Protein homeostasis > ubiquitin-proteasome system > N-degron pathways
Child terms with annotated genes: Protein homeostasis > ubiquitin-proteasome system > N-degron pathways > Arg/N-degron pathway > N-terminal modification (7); Protein homeostasis > ubiquitin-proteasome system > N-degron pathways > Arg/N-degron pathway > Arg/N-recognin activities (2)
